A KEGG organism pathway
Organism: Tripterygium wilfordii (thunder duke vine) (Eukaryotes > Plants > Eudicots > Bittersweet family)
The steps and any description are KEGG's general ones. This genome's genes are matched to them by orthology.

[Genes]
  120003963: dipeptidyl aminopeptidase 4 [K01278; EC 3.4.14.5]
  119980573: protein ELC-like [K12183]
  119989901: protein ELC-like [K12183]
  120005433: protein ELC-like [K12183]
  120010954: protein ELC-like [K12183]
  119992639: vacuolar protein sorting-associated protein 32 homolog 2-like [K12194]
  119996043: vacuolar protein sorting-associated protein 32 homolog 2-like isoform X1 [K12194]
  119996044: vacuolar protein sorting-associated protein 32 homolog 2-like [K12194]
  120006109: vacuolar protein sorting-associated protein 32 homolog 2 [K12194]
  119991955: protein SUPPRESSOR OF K(+) TRANSPORT GROWTH DEFECT 1 [K12196]
  120001517: protein SUPPRESSOR OF K(+) TRANSPORT GROWTH DEFECT 1-like [K12196]
  119981645: ESCRT-related protein CHMP1B [K12197]
  119984619: ESCRT-related protein CHMP1B-like [K12197]
  119984883: ESCRT-related protein CHMP1B-like [K12197]
  120001452: vacuolar-sorting protein BRO1-like [K12200]
  120016495: vacuolar-sorting protein BRO1-like [K12200]
  119982161: charged multivesicular body protein 7 isoform X1 [K15053]
  119983364: charged multivesicular body protein 7-like isoform X1 [K15053]

Name of this pathway: Virion - Hepatitis viruses - Tripterygium wilfordii (thunder duke vine)
KEGG pathway twl03272
Class: Genetic Information Processing > Information processing in viruses
